EMBL GEMs Bacillus solani FJAT 18043: Energy Metabolism
Organism: Bacillus solani FJAT 18043
3 reactions and 3 genes.
The model file names no subsystems; reactions are grouped by the subsystem or pathway that their identifiers have in BiGG, VMH, KEGG or MetaCyc, so a group may be only a fragment of its pathway.

reaction | equation | compartment | EC | gene rule | PMID
FADMQOR: Menaquinone:FAD oxidoreductase | FADH2 + Menaquinone 8 -> FAD + Menaquinol 8 | cytosol | - | WP_053475391.1 and WP_056683946.1 and WP_056686808.1 | -
FERIRDe: Quinon:iron(III) oxidoreductase | 2 Fe3+ [extracellular space] + Ubiquinol [cytosol] -> 2 Fe2+ [extracellular space] + 2 H+ [extracellular space] + Ubiquinone [cytosol] | several | - | - | -
NADFADOR: NAD:FAD oxidoreductase | FADH2 + 2 NAD+ + Ferredoxin (reduced form 4:2) <-> FAD + 2 NADH + Ferredoxin (oxidized form 4:2) | cytosol | - | WP_053475391.1 and WP_056683946.1 | -

Genes: WP_053475391.1, WP_056683946.1, WP_056686808.1